# Polycomb repressive complex - Eremothecium gossypii
KEGG pathway ago03083
Organism: Eremothecium gossypii (Eukaryotes > Fungi > Ascomycetes > Saccharomycetes)
The steps and any description are KEGG's general ones. This genome's genes are matched to them by orthology.
Class: Genetic Information Processing > Chromosome

[Genes]
  AGOS_ACR017W: ACR017Wp [K10752]
  AGOS_ACR087C: ACR087Cp [K03115]
  AGOS_ADL088W: ADL088Wp [K10276; EC 1.14.11.27]
  AGOS_ADR295C: ADR295Cp [K03094]
  AGOS_ADR306W: ADR306Wp [K14827]
  AGOS_AEL250C: AEL250Cp [K10752]
  AGOS_AER173C: AER173Cp [K06689; EC 2.3.2.23]
  AGOS_AFL157C: AFL157Cp [K11805]
  AGOS_AGL357W: AGL357Wp [K11838; EC 3.4.19.12]
  AGOS_AGR163W: AGR163Wp [K03115]
  AGOS_AGR207C: AGR207Cp [K14963]
  AGOS_AGR395W: AGR395Wp [K06067; EC 3.5.1.98]
